Fatty acid beta-oxidation in Haloferax marinum

Class: Lipid metabolism. Proteins placed by automatic annotation (unreviewed entries).

Other members. Genes: GJR99_15515 (A0A6A8GA69)
